L-homocysteine biosynthesis in Paenibacillus polysaccharolyticus

Class: Amino-acid biosynthesis. Proteins placed by automatic annotation (unreviewed entries).

Sub-pathway: L-homocysteine from S-adenosyl-L-homocysteine
Step 1 of 1: adenosylhomocysteinase (EC 3.13.2.1). Genes: ahcY (SAMN05720606_116166, A0A1G5KSI3)
  S-adenosyl-L-homocysteine + H2O = L-homocysteine + adenosine [RHEA:21708]
